Organism: Maribius THAF1, genome GCF_009363795.1 (Alphaproteobacteria); 2 of 3 orthologous groups of one pathway present.

- LipA, Lipoate synthase (COG0320; EC 2.8.1.8): FIU81_RS07125 (WP_124112868.1, 315 aa)
- LipB, Lipoate-protein ligase B (COG0321; EC 2.3.1.181): FIU81_RS04340 (WP_124112054.1, 225 aa)
Not found in this genome: LplA (COG0095)

Pathway or system: Lipoate biosynthesis.
